Alpha-ribazole biosynthesis in Acinetobacter beijerinckii CIP 110307

Class: Nucleoside biosynthesis. Proteins placed by automatic annotation (unreviewed entries).

Sub-pathway: alpha-ribazole from 5,6-dimethylbenzimidazole
Step 1 of 2: nicotinate-nucleotide--dimethylbenzimidazole phosphoribosyltransferase (EC 2.4.2.21). Genes: cobT (F933_00922, N9FRZ1)
  5,6-dimethylbenzimidazole + nicotinate beta-D-ribonucleotide = alpha-ribazole 5'-phosphate + nicotinate + H(+) [RHEA:11196]
